Organism: Microvirgula aerodenitrificans. Proteins placed by automatic annotation (unreviewed entries).

Sub-pathway: dUMP from dCTP (dUTP route)
Step 1 of 2: dCTP deaminase (EC 3.5.4.13). Genes: dcd (DAI18_09575, A0A2S0PA43)
  dCTP + H2O + H(+) = dUTP + NH4(+) [RHEA:22680]
Step 2 of 2: dUTP diphosphatase (EC 3.6.1.23). Genes: dut (DAI18_01335, A0A2U3THE4)
  dUTP + H2O = dUMP + diphosphate + H(+) [RHEA:10248]

Pathway: dUMP biosynthesis (pyrimidine metabolism) in Microvirgula aerodenitrificans.
